7-cyano-7-deazaguanine biosynthesis in Chitinophaga arvensicola

Class: Purine metabolism. Proteins placed by automatic annotation (unreviewed entries).

Member: 6-carboxytetrahydropterin synthase (EC 4.1.2.50). Genes: SAMN04488122_1669 (A0A1I0QQX9), SAMN04488122_3467 (A0A1I0RVE9)
  7,8-dihydroneopterin 3'-triphosphate + H2O = 6-carboxy-5,6,7,8-tetrahydropterin + triphosphate + acetaldehyde + 2 H(+) [RHEA:27966]
Member: 7-carboxy-7-deazaguanine synthase (EC 4.3.99.3). Genes: queE (SAMN04488122_1701, A0A1I0QTU7)
  6-carboxy-5,6,7,8-tetrahydropterin + H(+) = 7-carboxy-7-carbaguanine + NH4(+) [RHEA:27974]
